One subsystem of Aeromonadaceae.ensembl (danielriosgarza/NutritionOrNature), a genome-scale metabolic model of Aeromonas cavernicola: 4 reactions and 5 genes.
The model file names no subsystems; reactions are grouped by the subsystem or pathway that their identifiers have in BiGG, VMH, KEGG or MetaCyc, so a group may be only a fragment of its pathway.

1. (R)-3-Hydroxybutanoate:NAD+ oxidoreductase, EC 1.1.1.30
   NAD + (R)-3-Hydroxybutanoate <=> H+ + NADH + Acetoacetate  (cytosol)
   Genes: 1216980.4.peg.470

2. (S)-3-hydroxy-3-methylglutaryl-CoA acetoacetate-lyase (acetyl-CoA-forming), EC 4.1.3.4
   HMG-CoA <=> Acetoacetate + Acetyl-CoA  (cytosol)
   Genes: 1006623.3.peg.1624

3. acetyl-CoA:acetoacetyl-CoA C-acetyltransferase (thioester-hydrolysing, carboxymethyl-forming), EC 2.3.3.10, 4.1.3.5
   Acetyl-CoA + Acetoacetyl-CoA + H2O => CoA + H+ + HMG-CoA  (cytosol)
   Genes: 1283284.3.peg.756

4. succinyl-CoA:acetoacetate CoA-transferase, EC 2.8.3.5
   Succinyl-CoA + Acetoacetate <=> Succinate + Acetoacetyl-CoA  (cytosol)
   Genes: 129578.3.peg.1072 or 129578.3.peg.1073

Genes: 1006623.3.peg.1624, 1216980.4.peg.470, 1283284.3.peg.756, 129578.3.peg.1072, 129578.3.peg.1073

Subsystem: Synthesis and degradation of ketone bodies